Folate transport and metabolism - Crocuta crocuta (spotted hyena)
KEGG pathway ccru04981
Organism: Crocuta crocuta (spotted hyena) (Eukaryotes > Animals > Mammals > Carnivora)
Genes are placed on KEGG's reference pathway by orthology. The organism may not use every step.
Only part of this genome's gene assignments is listed here.
Class: Organismal Systems > Digestive system

## Genes
DHFR (144228081): dihydrofolate reductase [K00287; EC 1.5.1.3]
BHMT (144228090): betaine-homocysteine S-methyltransferase [K00544; EC 2.1.1.5]
BHMT2 (144228092): homocysteine S-methyltransferase [K00547; EC 2.1.1.10]
SHMT1 (144217337): glycine hydroxymethyltransferase [K00600; EC 2.1.2.1]
SHMT2 (144226203): glycine hydroxymethyltransferase [K00600; EC 2.1.2.1]
FPGS (144234911): folylpolyglutamate synthase [K01930; EC 6.3.2.17]
MTHFS (144240085): 5-formyltetrahydrofolate cyclo-ligase [K01934; EC 6.3.3.2]
SLCO1B3 (144237489): solute carrier organic anion transporter family, member 1B [K05043]
ABCC1 (144239193): ATP-binding cassette, subfamily C (CFTR/MRP), member 1 [K05665; EC 7.6.2.3]
ABCC3 (144242041): ATP-binding cassette, subfamily C (CFTR/MRP), member 3 [K05667]
ABCC5 (144223635): ATP-binding cassette, subfamily C (CFTR/MRP), member 5 [K05668]
144244759: ATP-binding cassette, subfamily C (CFTR/MRP), member 4 [K05673]
ABCG2 (144232316): ATP-binding cassette, subfamily G (WHITE), member 2 [K05681]
144227849: MFS transporter, OCT family, solute carrier family 22 (organic anion transporter), member 6 [K08203]
SLCO2B1 (144241815): solute carrier organic anion transporter family, member 2B [K14352]
FOLH1 (144230704): glutamate carboxypeptidase II (folate hydrolase 1) [K14592; EC 3.4.17.21]
SLC19A1 (144224405): solute carrier family 19 (folate transporter), member 1 [K14609]
SLC46A1 (144219763): MFS transporter, PCFT/HCP family, solute carrier family 46 (folate transporter), member 1 [K14613]
MTHFR (144231373): methylenetetrahydrofolate reductase (NADPH) [K25004; EC 1.5.1.53]
